Heparin biosynthesis in Aquarana catesbeiana

Class: Glycan metabolism. Proteins placed by automatic annotation (unreviewed entries).

Member: [heparan sulfate]-glucosamine N-sulfotransferase (EC 2.8.2.8). Genes: AB205_0218200 (A0A2G9RG06)
  alpha-D-glucosaminyl-[heparan sulfate](n) + 3'-phosphoadenylyl sulfate = N-sulfo-alpha-D-glucosaminyl-[heparan sulfate](n) + adenosine 3',5'-bisphosphate + 2 H(+) [RHEA:21980]
